Gut microbiome atlas model msp_1982: Thiamine metabolism
Organism: unclassified Bacteroides (metagenomic species pangenome msp_1982)
8 reactions.
The model file names no subsystems; reactions are grouped by the subsystem or pathway that their identifiers have in BiGG, VMH, KEGG or MetaCyc, so a group may be only a fragment of its pathway.

- ATP + Toxopyrimidine => ADP + 4-Amino-5-phosphomethyl-2-methylpyrimidine in the cytosol. ATP:4-amino-5-hydroxymethyl-2-methylpyrimidine 5-phosphotransferase (EC 2.7.1.49), no gene assigned.
- ATP + 4-Amino-5-phosphomethyl-2-methylpyrimidine <=> ADP + 4-Amino-2-methyl-5-diphosphomethylpyrimidine in the cytosol. ATP:4-amino-2-methyl-5-phosphomethylpyrimidine phosphotransferase (EC 2.7.4.7), no gene assigned.
- H+ + 4-Methyl-5--2-phosphoethyl-thiazole + 4-Amino-2-methyl-5-diphosphomethylpyrimidine <=> PPi + Thiamine phosphate in the cytosol. 2-Methyl-4-amino-5-hydroxymethylpyrimidine-diphosphate:4-methyl-5- (EC 2.5.1.3), no gene assigned.
- ATP + Thiamine phosphate <=> ADP + TPP in the cytosol. ATP:thiamin-phosphate phosphotransferase (EC 2.7.4.16), no gene assigned.
- H2O + TPP => Phosphate + H+ + Thiamine phosphate in the cytosol. Thiamin diphosphate phosphohydrolase (EC 3.6.1.15), no gene assigned.
- H2O + Thiamine phosphate => Phosphate + H+ + Thiamin in the cytosol. thiamin phosphatase, extracellular (EC 3.1.3.-, 3.1.3.2), no gene assigned.
- Pyruvate + H+ + Glyceraldehyde3-phosphate => CO2 + 1-deoxy-D-xylulose5-phosphate in the cytosol. 1-Deoxy-D-xylulose-5-phosphate pyruvate-lyase (carboxylating) (EC 2.2.1.7), no gene assigned.
- L-Cysteine + C15811 <=> L-Alanine + C15812 in the cytosol. L-cysteine:[ThiI] sulfurtransferase (EC 2.8.1.7), no gene assigned.